# Valine, leucine and isoleucine biosynthesis - Aethina tumida (small hive beetle)
KEGG pathway atd00290
Organism: Aethina tumida (small hive beetle) (Eukaryotes > Animals > Insects > Coleoptera)
Projected from a reference pathway through KEGG orthologs, so not all of it need apply to this organism.
Class: Metabolism > Amino acid metabolism

Reactions
* 3-Methyl-2-oxobutanoic acid => L-Valine. L-Valine + 2-Oxoglutarate <=> 3-Methyl-2-oxobutanoic acid + L-Glutamate (R01214, EC 2.6.1.42). Catalysed by branched-chain amino acid aminotransferase: Bcat (109601098).
* (S)-3-Methyl-2-oxopentanoic acid => L-Isoleucine. L-Isoleucine + 2-Oxoglutarate <=> (S)-3-Methyl-2-oxopentanoic acid + L-Glutamate (R02199, EC 2.6.1.42). Catalysed by branched-chain amino acid aminotransferase: Bcat.
* L-Threonine => 2-Oxobutanoate. L-Threonine <=> 2-Oxobutanoate + Ammonia (R00996, EC 4.3.1.19). Catalysed by threonine dehydratase: 109594344.
* L-Leucine <=> 4-Methyl-2-oxopentanoate. L-Leucine + 2-Oxoglutarate <=> 4-Methyl-2-oxopentanoate + L-Glutamate (R01090, EC 2.6.1.42). Catalysed by branched-chain amino acid aminotransferase: Bcat.
